Glycerolipid metabolism - Terriglobus roseus
KEGG pathway trs00561
Organism: Terriglobus roseus (Prokaryotes > Bacteria > Acidobacteriota > Terriglobus)
Derived from the reference map by orthology, which does not show that the pathway is active here.
Class: Metabolism > Lipid metabolism

## Reactions
- 1-Acyl-sn-glycerol 3-phosphate => Phosphatidate. Phosphatidate + CoA <=> 1-Acyl-sn-glycerol 3-phosphate + Acyl-CoA (R02241, EC 2.3.1.51). Catalysed by 1-acyl-sn-glycerol-3-phosphate acyltransferase: Terro_3771, Terro_4373.
- Glycerol => sn-Glycerol 3-phosphate. ATP + Glycerol <=> ADP + sn-Glycerol 3-phosphate (R00847, EC 2.7.1.30). Catalysed by glycerol kinase: Terro_0074.
- Acyl phosphate + sn-Glycerol 3-phosphate => 1-Acyl-sn-glycerol 3-phosphate. Acyl phosphate + sn-Glycerol 3-phosphate <=> 1-Acyl-sn-glycerol 3-phosphate + Orthophosphate (R12241, EC 2.3.1.275). Catalysed by acyl phosphate:glycerol-3-phosphate acyltransferase: Terro_0947.
- Digalactosyl-diacylglycerol => 1,2-Diacyl-3-beta-D-galactosyl-sn-glycerol. Digalactosyl-diacylglycerol + H2O <=> 1,2-Diacyl-3-beta-D-galactosyl-sn-glycerol + D-Galactose (R04470, EC 3.2.1.22). Catalysed by alpha-galactosidase: Terro_2888, Terro_4303.
- D-Glycerate => 2-Phospho-D-glycerate. D-Glycerate + ATP <=> 2-Phospho-D-glycerate + ADP (R08572, EC 2.7.1.165). Catalysed by glycerate 2-kinase: Terro_0739.
- Glycerol <=> D-Glyceraldehyde. Glycerol + NADP+ <=> D-Glyceraldehyde + NADPH + H+ (R01041, EC 1.1.1.2). Catalysed by alcohol dehydrogenase (NADP+): Terro_0767, Terro_1071.
- Acyl-[acyl-carrier protein] => Acyl phosphate. Acyl-[acyl-carrier protein] + Orthophosphate <=> Acyl phosphate + Acyl-carrier protein (R12240, EC 2.3.1.274). Catalysed by phosphate acyltransferase: Terro_4074.
